Pathway: D-Amino acid metabolism - Marinicellulosiphila megalodicopiae
KEGG pathway mmeg00470
Organism: Marinicellulosiphila megalodicopiae (Prokaryotes > Bacteria > other Gammaproteobacteria > Marinicellulosiphila)
Projected from a reference pathway through KEGG orthologs, so not all of it need apply to this organism.
Only part of this genome's gene assignments is listed here.
Class: Metabolism > Metabolism of other amino acids

Reactions:
D-Alanine => D-Alanyl-D-alanine. ATP + 2 D-Alanine <=> ADP + Orthophosphate + D-Alanyl-D-alanine (R01150, EC 6.3.2.4). Catalysed by D-alanine-D-alanine ligase: TYM08_P2008.
D-Glutamine => D-Glutamate. D-Glutamine + H2O <=> D-Glutamate + Ammonia (R01579, EC 3.5.1.2). Catalysed by glutaminase: TYM08_P0137.
